Organism: Melghirimyces thermohalophilus. Proteins placed by automatic annotation (unreviewed entries).

Other members. Genes: SAMN04488112_10962 (A0A1G6M988)

Pathway: butanoate metabolism (lipid metabolism) in Melghirimyces thermohalophilus.
